Glutathione metabolism - Breoghania sp. L-A4
KEGG pathway brn00480
Organism: Breoghania sp. L-A4 (Prokaryotes > Bacteria > Alphaproteobacteria > Breoghania)
Projected from a reference pathway through KEGG orthologs, so not all of it need apply to this organism.
Class: Metabolism > Metabolism of other amino acids

Glutathione biosynthesis, glutamate => glutathione (module M00118, complete in this genome):
1. L-Glutamate => gamma-L-Glutamyl-L-cysteine. ATP + L-Glutamate + L-Cysteine <=> ADP + Orthophosphate + gamma-L-Glutamyl-L-cysteine (R00894, EC 6.3.2.2). Catalysed by glutamate---cysteine ligase: D1F64_04110.
2. gamma-L-Glutamyl-L-cysteine => Glutathione. ATP + gamma-L-Glutamyl-L-cysteine + Glycine <=> ADP + Orthophosphate + Glutathione (R00497, EC 6.3.2.3). Catalysed by glutathione synthase: D1F64_01245.

Further reactions:
* NADPH + Glutathione disulfide => NADP+ + Glutathione. 2 Glutathione + NADP+ <=> Glutathione disulfide + NADPH + H+ (R00115, EC 1.8.1.7). Catalysed by glutathione reductase (NADPH): gor (D1F64_09875).
* Glutathione => Cys-Gly + L-Glutamate. Glutathione + H2O <=> Cys-Gly + L-Glutamate (R00494, EC 3.4.19.13). Catalysed by gamma-glutamyltranspeptidase / glutathione hydrolase: ggt (D1F64_00760), D1F64_08530, ggt (D1F64_22665).
* Cys-Gly => Glycine + L-Cysteine. Cys-Gly + H2O <=> L-Cysteine + Glycine (R00899, EC 3.4.11.1, 3.4.11.2). Catalysed by leucyl aminopeptidase: D1F64_02225, D1F64_11735; aminopeptidase N: D1F64_07865.
* Glutathione + L-Amino acid => (5-L-Glutamyl)-L-amino acid + Cys-Gly. Glutathione + L-Amino acid <=> Cys-Gly + (5-L-Glutamyl)-L-amino acid (R01262, EC 2.3.2.2). Catalysed by gamma-glutamyltranspeptidase / glutathione hydrolase: ggt, D1F64_08530.
* RX + Glutathione => R-S-Glutathione. RX + Glutathione <=> Halide + R-S-Glutathione (R03522, EC 2.5.1.18). Catalysed by glutathione S-transferase: D1F64_02615, D1F64_16415, D1F64_16985, D1F64_17205, D1F64_20885, D1F64_21210, D1F64_21435.
* R-S-Glutathione => R-S-Cysteinylglycine + L-Glutamate. R-S-Glutathione + H2O <=> R-S-Cysteinylglycine + L-Glutamate (R03916, EC 2.3.2.2). Catalysed by gamma-glutamyltranspeptidase / glutathione hydrolase: ggt, D1F64_08530.
* R-S-Cysteinylglycine => S-Substituted L-cysteine + Glycine. R-S-Cysteinylglycine + H2O <=> S-Substituted L-cysteine + Glycine (R04951, EC 3.4.11.1, 3.4.11.2). Catalysed by leucyl aminopeptidase: D1F64_02225, D1F64_11735; aminopeptidase N: D1F64_07865.
* Glutathione <=> Cys-Gly + 5-Oxoproline (R11861, EC 4.3.2.7). Catalysed by glutathione-specific gamma-glutamylcyclotransferase: D1F64_00140.
* Glutathione => Glutathione disulfide. 2 Glutathione + ROOH <=> Glutathione disulfide + H2O + ROH (R12578, EC 1.11.1.27). Catalysed by glutaredoxin/glutathione-dependent peroxiredoxin: D1F64_04810.
* NADP+ => NADPH. Isocitrate + NADP+ <=> 2-Oxoglutarate + CO2 + NADPH + H+ (R00267, EC 1.1.1.42). Catalysed by isocitrate dehydrogenase: D1F64_15590, D1F64_15620.
* NADP+ => NADPH. beta-D-Glucose 6-phosphate + NADP+ <=> D-Glucono-1,5-lactone 6-phosphate + NADPH + H+ (R02736, EC 1.1.1.363, 1.1.1.49). Catalysed by glucose-6-phosphate 1-dehydrogenase: zwf (D1F64_22170).
* L-Ornithine => Putrescine. L-Ornithine <=> Putrescine + CO2 (R00670, EC 4.1.1.17). Catalysed by ornithine decarboxylase: D1F64_14635, D1F64_16695, D1F64_18830.
* Putrescine => Spermidine. S-Adenosylmethioninamine + Putrescine <=> 5'-Methylthioadenosine + Spermidine (R01920, EC 2.5.1.16). Catalysed by spermidine synthase: D1F64_11965.
* Cadaverine => Aminopropylcadaverine. S-Adenosylmethioninamine + Cadaverine <=> 5'-Methylthioadenosine + Aminopropylcadaverine (R08359, EC 2.5.1.16). Catalysed by spermidine synthase: D1F64_11965.

Modules complete in this genome:
* Glutathione biosynthesis, glutamate => glutathione (M00118)
